L-leucine biosynthesis in Algisphaera agarilytica

Class: Amino-acid biosynthesis. Proteins placed by automatic annotation (unreviewed entries).

Sub-pathway: L-leucine from 3-methyl-2-oxobutanoate
Step 1 of 4: 2-isopropylmalate synthase (EC 2.3.3.13). Genes: leuA (HNQ40_002326, A0A7X0H754)
  3-methyl-2-oxobutanoate + acetyl-CoA + H2O = (2S)-2-isopropylmalate + CoA + H(+) [RHEA:21524]
Step 4 of 4: branched-chain-amino-acid transaminase (EC 2.6.1.42). Genes: ilvE (HNQ40_001115, A0A7X0H7M5)
  L-leucine + 2-oxoglutarate = 4-methyl-2-oxopentanoate + L-glutamate [RHEA:18321]
  L-valine + 2-oxoglutarate = 3-methyl-2-oxobutanoate + L-glutamate [RHEA:24813]
  L-isoleucine + 2-oxoglutarate = (S)-3-methyl-2-oxopentanoate + L-glutamate [RHEA:24801]
